Butanoate metabolism in Solibacillus silvestris DSM 12223
Subsystem of EMBL GEMs Solibacillus silvestris DSM 12223, a genome-scale metabolic model of Solibacillus silvestris DSM 12223. It holds 4 reactions and 3 genes.
The model file names no subsystems; reactions are grouped by the subsystem or pathway that their identifiers have in BiGG, VMH, KEGG or MetaCyc, so a group may be only a fragment of its pathway.

1. R R  butanediol dehydrogenase, EC 1.1.1.4
   NAD+ + R R 2 3 Butanediol ⇌ H+ + NADH + R Acetoin  (cytosol)
   Genes: WP_008403940.1

2. Acetoin dehydrogenase, EC 1.1.1.303
   NAD+ + R Acetoin → H+ + NADH + Diacetyl  (cytosol)
   Genes: WP_008404632.1

3. Acetoin dehydrogenase
   NADP+ + R Acetoin → H+ + NADPH + Diacetyl  (cytosol)
   Genes: WP_008404632.1

4. HCO3 equilibration reaction, EC 4.2.1.1
   CO2 + H2O ⇌ H+ + Bicarbonate  (cytosol)
   Genes: WP_008405682.1 (can also be spontaneous)

Genes: WP_008404632.1, WP_008403940.1, WP_008405682.1